Pathway: Valine, leucine and isoleucine degradation - Helicobacter cetorum MIT 00-7128
KEGG pathway hce00280
Organism: Helicobacter cetorum MIT 00-7128 (Prokaryotes > Bacteria > Campylobacterota > Helicobacter)
The steps and any description are KEGG's general ones. This genome's genes are matched to them by orthology.
Class: Metabolism > Amino acid metabolism

[Reactions]
- L-Leucine <=> 4-Methyl-2-oxopentanoate. L-Leucine + 2-Oxoglutarate <=> 4-Methyl-2-oxopentanoate + L-Glutamate (R01090, EC 2.6.1.42). Catalysed by branched-chain amino acid aminotransferase: HCW_01275.
- L-Valine <=> 3-Methyl-2-oxobutanoic acid. L-Valine + 2-Oxoglutarate <=> 3-Methyl-2-oxobutanoic acid + L-Glutamate (R01214, EC 2.6.1.42). Catalysed by branched-chain amino acid aminotransferase: HCW_01275.
- L-Isoleucine <=> (S)-3-Methyl-2-oxopentanoic acid. L-Isoleucine + 2-Oxoglutarate <=> (S)-3-Methyl-2-oxopentanoic acid + L-Glutamate (R02199, EC 2.6.1.42). Catalysed by branched-chain amino acid aminotransferase: HCW_01275.
